ZSCAN4: predicted functional interactions
Reactome functional interaction network. Organism: Homo sapiens.

- ZSCAN4 has a predicted functional interaction (classifier score) with HOXD1 (0.90), IKZF5 (0.88), KLF16 (0.89), OVOL3 (0.89), PEG3 (0.89), SALL3 (0.89), SNAI3 (0.94), ZBTB11 (0.91), ZBTB24 (0.93), ZBTB40 (0.89), ZBTB41 (0.89), ZBTB47 (0.89), ZBTB48 (0.91), ZFP1 (0.94), ZFP2 (0.91), ZFP28 (0.89), ZFP3 (0.91), ZFP30 (0.89), ZFP37 (0.91), ZFP41 (0.89), ZFP42 (0.89), ZFP69 (0.89), ZFP69B (0.91), ZFP82 (0.89), ZFY (0.91), ZIM3 (0.89), ZKSCAN1 (0.89), ZKSCAN4 (0.91), ZKSCAN7 (0.89), ZKSCAN8 (0.91), ZNF10 (0.88), ZNF100 (0.91), ZNF107 (0.89), ZNF114 (0.88), ZNF117 (0.89), ZNF124 (0.88), ZNF132 (0.89), ZNF133 (0.88), ZNF138 (0.89), ZNF14 (0.93), ZNF140 (0.89), ZNF142 (0.89), ZNF154 (0.89), ZNF160 (0.89), ZNF165 (0.89), ZNF169 (0.88), ZNF17 (0.89), ZNF174 (0.88), ZNF18 (0.91), ZNF180 (0.88), ZNF182 (0.89), ZNF19 (0.91), ZNF195 (0.88), ZNF197 (0.89), ZNF20 (0.88), ZNF202 (0.89), ZNF213 (0.91), ZNF215 (0.91), ZNF221 (0.91), ZNF224 (0.89), ZNF225 (0.89), ZNF229 (0.89), ZNF232 (0.91), ZNF239 (0.89), ZNF248 (0.89), ZNF25 (0.91), ZNF250 (0.89), ZNF251 (0.91), ZNF256 (0.89), ZNF257 (0.88), ZNF263 (0.91), ZNF266 (0.88), ZNF273 (0.88), ZNF275 (0.91), ZNF28 (0.89), ZNF284 (0.89), ZNF287 (0.91), ZNF296 (0.89), ZNF30 (0.89), ZNF300 (0.89), ZNF304 (0.89), ZNF316 (0.89), ZNF317 (0.89), ZNF319 (0.89), ZNF32 (0.88), ZNF322 (0.91), ZNF324 (0.89), ZNF331 (0.92), ZNF333 (0.89), ZNF337 (0.88), ZNF33A (0.89), ZNF33B (0.89), ZNF341 (0.88), ZNF343 (0.88), ZNF347 (0.89), ZNF35 (0.91), ZNF350 (0.88), ZNF354A (0.93), ZNF354C (0.89), ZNF358 (0.91), ZNF362 (0.89), ZNF37A (0.89), ZNF382 (0.91), ZNF383 (0.91), ZNF391 (0.89), ZNF394 (0.89), ZNF396 (0.91), ZNF397 (0.91), ZNF398 (0.88), ZNF408 (0.88), ZNF415 (0.89), ZNF416 (0.89), ZNF420 (0.89), ZNF430 (0.91), ZNF436 (0.91), ZNF440 (0.88), ZNF444 (0.91), ZNF445 (0.89), ZNF446 (0.91), ZNF449 (0.91), ZNF454 (0.89), ZNF460 (0.88), ZNF461 (0.89), ZNF479 (0.89), ZNF48 (0.89), ZNF483 (0.89), ZNF484 (0.88), ZNF485 (0.89), ZNF486 (0.91), ZNF490 (0.89), ZNF491 (0.91), ZNF492 (0.89), ZNF493 (0.89), ZNF497 (0.91), ZNF500 (0.89), ZNF501 (0.89), ZNF502 (0.88), ZNF506 (0.89), ZNF510 (0.91), ZNF514 (0.89), ZNF519 (0.91), ZNF528 (0.89), ZNF529 (0.89), ZNF534 (0.89), ZNF544 (0.89), ZNF547 (0.89), ZNF548 (0.89), ZNF549 (0.89), ZNF554 (0.91), ZNF555 (0.88).
- ZSCAN4 has a predicted functional interaction (classifier score) with ZNF556 (0.91), ZNF557 (0.92), ZNF558 (0.91), ZNF559 (0.88), ZNF560 (0.91), ZNF561 (0.89), ZNF562 (0.91), ZNF564 (0.88), ZNF566 (0.91), ZNF567 (0.88), ZNF568 (0.89), ZNF57 (0.89), ZNF571 (0.89), ZNF574 (0.89), ZNF575 (0.91), ZNF577 (0.89), ZNF582 (0.91), ZNF583 (0.89), ZNF584 (0.89), ZNF585A (0.89), ZNF585B (0.89), ZNF596 (0.91), ZNF597 (0.89), ZNF599 (0.88), ZNF610 (0.89), ZNF611 (0.89), ZNF613 (0.91), ZNF615 (0.89), ZNF619 (0.89), ZNF620 (0.89), ZNF621 (0.91), ZNF623 (0.89), ZNF626 (0.91), ZNF628 (0.89), ZNF629 (0.89), ZNF630 (0.89), ZNF641 (0.91), ZNF646 (0.88), ZNF648 (0.89), ZNF649 (0.88), ZNF653 (0.89), ZNF658 (0.89), ZNF660 (0.89), ZNF664 (0.91), ZNF665 (0.89), ZNF668 (0.89), ZNF669 (0.91), ZNF671 (0.88), ZNF672 (0.91), ZNF674 (0.89), ZNF676 (0.89), ZNF677 (0.89), ZNF680 (0.89), ZNF681 (0.89), ZNF682 (0.91), ZNF683 (0.89), ZNF684 (0.91), ZNF689 (0.89), ZNF692 (0.91), ZNF696 (0.89), ZNF697 (0.89), ZNF70 (0.89), ZNF701 (0.89), ZNF705A (0.89), ZNF705G (0.89), ZNF71 (0.89), ZNF713 (0.91), ZNF714 (0.89), ZNF716 (0.89), ZNF718 (0.89), ZNF730 (0.89), ZNF732 (0.89), ZNF736 (0.89), ZNF737 (0.89), ZNF74 (0.89), ZNF749 (0.89), ZNF75A (0.91), ZNF75D (0.91), ZNF76 (0.89), ZNF764 (0.91), ZNF766 (0.89), ZNF768 (0.88), ZNF77 (0.91), ZNF770 (0.89), ZNF771 (0.89), ZNF773 (0.89), ZNF777 (0.89), ZNF778 (0.88), ZNF784 (0.89), ZNF785 (0.88), ZNF786 (0.89), ZNF787 (0.89), ZNF79 (0.88), ZNF791 (0.89), ZNF80 (0.91), ZNF808 (0.89), ZNF81 (0.89), ZNF823 (0.89), ZNF829 (0.89), ZNF83 (0.94), ZNF835 (0.89), ZNF85 (0.88), ZNF875 (0.92), ZNF883 (0.89), ZNF891 (0.89), ZNF90 (0.91), ZNF92 (0.91), ZNF93 (0.89), ZNF98 (0.89), ZNF99 (0.93), ZSCAN16 (0.91), ZSCAN2 (0.91), ZSCAN20 (0.91), ZSCAN22 (0.89), ZSCAN23 (0.89), ZSCAN25 (0.91), ZSCAN26 (0.91), ZSCAN29 (0.91), ZSCAN30 (0.89), ZSCAN31 (0.91), ZSCAN32 (0.91), ZSCAN5A (0.91), ZSCAN5B (0.89), ZSCAN9 (0.91).